EMBL GEMs Meiothermus rufus DSM 22234: Purine and Pyrimidine Biosynthesis
Organism: Meiothermus rufus DSM 22234
23 reactions and 22 genes.
The model file names no subsystems; reactions are grouped by the subsystem or pathway that their identifiers have in BiGG, VMH, KEGG or MetaCyc, so a group may be only a fragment of its pathway.

1. Adenylosuccinate synthase (ADSS), EC 6.3.4.4
   L-Aspartate + GTP + IMP -> N6-(1,2-Dicarboxyethyl)-AMP + GDP + 2 H+ + Phosphate  (cytosol)
   Genes: WP_027883236.1

2. Adenylsuccinate lyase (ADSL1r), EC 4.3.2.2
   N6-(1,2-Dicarboxyethyl)-AMP <-> AMP + Fumarate  (cytosol)
   Genes: WP_027882029.1

3. Adenylosuccinate lyase (ADSL2r), EC 4.3.2.2
   (S)-2-[5-Amino-1-(5-phospho-D-ribosyl)imidazole-4-carboxamido]succinate <-> 5-Amino-1-(5-Phospho-D-ribosyl)imidazole-4-carboxamide + Fumarate  (cytosol)
   Genes: WP_027882029.1

4. Phosphoribosylaminoimidazolecarboxamide formyltransferase (AICART), EC 2.1.2.3
   10-Formyltetrahydrofolate + 5-Amino-1-(5-Phospho-D-ribosyl)imidazole-4-carboxamide <-> 5-Formamido-1-(5-phospho-D-ribosyl)imidazole-4-carboxamide + 5,6,7,8-Tetrahydrofolate  (cytosol)
   Genes: WP_027881350.1

5. IMP cyclohydrolase (IMPC), EC 3.5.4.10
   H2O + IMP <-> 5-Formamido-1-(5-phospho-D-ribosyl)imidazole-4-carboxamide  (cytosol)
   Genes: WP_027881350.1

6. Phosphoribosylglycinamide formyltransferase (GARFT), EC 2.1.2.2
   10-Formyltetrahydrofolate + N1-(5-Phospho-D-ribosyl)glycinamide <-> N2-Formyl-N1-(5-phospho-D-ribosyl)glycinamide + H+ + 5,6,7,8-Tetrahydrofolate  (cytosol)
   Genes: WP_027883572.1

7. Phosphoribosylformylglycinamidine synthase (PRFGS), EC 6.3.5.3
   ATP + N2-Formyl-N1-(5-phospho-D-ribosyl)glycinamide + L-Glutamine + H2O -> ADP + 2-(Formamido)-N1-(5-phospho-D-ribosyl)acetamidine + L-Glutamate + H+ + Phosphate  (cytosol)
   Genes: WP_027882024.1 or WP_027882026.1

8. Phosphoribosylaminoimidazole synthase (PRAIS), EC 6.3.3.1
   ATP + 2-(Formamido)-N1-(5-phospho-D-ribosyl)acetamidine -> ADP + 5-amino-1-(5-phospho-D-ribosyl)imidazole + 2 H+ + Phosphate  (cytosol)
   Genes: WP_027882779.1

9. Aspartate carbamoyltransferase (ASPCT), EC 2.1.3.2
   L-Aspartate + Carbamoyl phosphate -> N-Carbamoyl-L-aspartate + H+ + Phosphate  (cytosol)
   Genes: WP_027881151.1

10. Dihydroorotase (DHORTS), EC 3.5.2.3
   (S)-Dihydroorotate + H2O <-> N-Carbamoyl-L-aspartate + H+  (cytosol)
   Genes: WP_027881150.1

11. CTP synthase (glutamine) (CTPS2), EC 6.3.4.2
   ATP + L-Glutamine + H2O + UTP -> ADP + CTP + L-Glutamate + 2 H+ + Phosphate  (cytosol)
   Genes: WP_036270085.1

12. Dihydoorotic acid dehydrogenase (quinone8) (DHORD2)
   (S)-Dihydroorotate + Ubiquinone-8 -> Orotate + Ubiquinol-8  (cytosol)
   Genes: WP_027883004.1

13. Orotate phosphoribosyltransferase (ORPT), EC 2.4.2.10
   Orotidine 5'-phosphate + Diphosphate <-> Orotate + 5-Phospho-alpha-D-ribose 1-diphosphate  (cytosol)
   Genes: WP_027881255.1

14. Glutamine phosphoribosyldiphosphate amidotransferase (GLUPRT), EC 2.4.2.14
   L-Glutamine + H2O + 5-Phospho-alpha-D-ribose 1-diphosphate -> L-Glutamate + Diphosphate + 5-Phospho-beta-D-ribosylamine  (cytosol)
   Genes: WP_027881728.1 or WP_027882023.1

15. Phosphoribosylglycinamide synthase (PRAGSr), EC 6.3.4.13
   ATP + Glycine + 5-Phospho-beta-D-ribosylamine <-> ADP + N1-(5-Phospho-D-ribosyl)glycinamide + H+ + Phosphate  (cytosol)
   Genes: WP_027883571.1

16. Dihydroorotic acid (menaquinone-8) (DHORD5)
   (S)-Dihydroorotate + Menaquinone 8 -> Menaquinol 8 + Orotate  (cytosol)
   Genes: WP_027883004.1

17. Dihydoorotic acid dehydrogenase  irreversible (DHORDi), EC 1.3.99.11
   (S)-Dihydroorotate + O2 -> Hydrogen peroxide + Orotate  (cytosol)
   Genes: WP_027883004.1

18. IMP dehydrogenase (IMPD), EC 1.1.1.205
   H2O + IMP + NAD+ -> H+ + NADH + Xanthosine 5'-phosphate  (cytosol)
   Genes: WP_027881242.1 or WP_051195641.1

19. GMP synthase (GMPS), EC 6.3.5.2
   ATP + Ammonium + Xanthosine 5'-phosphate -> AMP + GMP + 2 H+ + Diphosphate  (cytosol)
   Genes: WP_027881355.1 or WP_027882726.1

20. Guanylate kinase  GMPdATP (GK2), EC 2.7.4.8
   DATP + GMP <-> DADP + GDP  (cytosol)
   Genes: WP_027881635.1

21. GMP synthase (GMPS2), EC 6.3.5.2
   ATP + L-Glutamine + H2O + Xanthosine 5'-phosphate -> AMP + L-Glutamate + GMP + 2 H+ + Diphosphate  (cytosol)
   Genes: WP_027881355.1 or WP_027882726.1

22. Orotidine-5'-phosphate decarboxylase (OMPDC), EC 4.1.1.23
   H+ + Orotidine 5'-phosphate -> CO2 + UMP  (cytosol)
   Genes: WP_027881299.1

23. Phosphoribosylaminoimidazolesuccinocarboxamide synthase (PRASCSi), EC 6.3.2.6
   5-amino-1-(5-phospho-D-ribosyl)imidazole-4-carboxylate + L-Aspartate + ATP -> (S)-2-[5-Amino-1-(5-phospho-D-ribosyl)imidazole-4-carboxamido]succinate + ADP + H+ + Phosphate  (cytosol)
   Genes: WP_027882028.1

Genes: WP_027882029.1, WP_027883236.1, WP_027881350.1, WP_027881151.1, WP_036270085.1, WP_027883004.1, WP_027881150.1, WP_027883572.1, WP_027881635.1, WP_027881728.1, WP_027882023.1, WP_027881355.1, WP_027882726.1, WP_027881242.1, WP_051195641.1, WP_027881299.1, WP_027881255.1, WP_027883571.1, WP_027882779.1, WP_027882028.1, WP_027882024.1, WP_027882026.1